Organism: Aphidius gifuensis. Proteins placed by automatic annotation (unreviewed entries).

Sub-pathway: dimethylallyl diphosphate from isopentenyl diphosphate
Step 1 of 1: isopentenyl-diphosphate Delta-isomerase (EC 5.3.3.2). Genes: HCN44_000696 (A0A834XRH3)
  isopentenyl diphosphate = dimethylallyl diphosphate [RHEA:23284]

Pathway: dimethylallyl diphosphate biosynthesis (isoprenoid biosynthesis) in Aphidius gifuensis.
